N(7)-methylguanine-tRNA biosynthesis in Rhodovulum marinum

Class: tRNA modification. Proteins placed by automatic annotation (unreviewed entries).

Member: tRNA (guanine(46)-N(7))-methyltransferase (EC 2.1.1.33). Genes: trmB (EV662_105188, A0A4R2Q451)
  guanosine(46) in tRNA + S-adenosyl-L-methionine = N(7)-methylguanosine(46) in tRNA + S-adenosyl-L-homocysteine [RHEA:42708]
